One subsystem of EMBL GEMs Geodermatophilus taihuensis DSM 45962, a genome-scale metabolic model of Geodermatophilus taihuensis DSM 45962: 9 reactions and 1 gene.
The model file names no subsystems; reactions are grouped by the subsystem or pathway that their identifiers have in BiGG, VMH, KEGG or MetaCyc, so a group may be only a fragment of its pathway.

1. 3OXOADPt LPAREN ex RPAREN
   3-Oxoadipate [extracellular space] <=> 3-Oxoadipate [periplasm]

2. 4-hydroxybenzaldehyde transport via diffusion (extracellular to periplasm)
   4-Hydroxybenzaldehyde [extracellular space] <=> 4-Hydroxybenzaldehyde [periplasm]

3. Arsenate transporter (extracellular to periplasm)
   Arsenate [extracellular space] <=> Arsenate [periplasm]

4. Benzaldehyde transport via diffusion (Extra-organism to periplasm)
   Benzaldehyde [periplasm] <=> Benzaldehyde [extracellular space]

5. 4-hydroxyphenylacetate transport via diffusion (extracellular to periplasm)
   4-Hydroxyphenylacetate [extracellular space] <=> 4-Hydroxyphenylacetate [periplasm]
   Genes: WP_091560148.1

6. Protoheme transport irreversible out via diffusion (periplasm to extracellular)
   Protoheme [periplasm] => Protoheme [extracellular space]

7. Salmochelin S4 Fe III transport via ton system extracellular
   H+ [periplasm] + Salmochelin-S4-Fe-III [extracellular space] => H+ [cytosol] + Salmochelin-S4-Fe-III [periplasm]

8. Tetradecenoate transport via facilitated irreversible diffusion (extracellular to periplasm)
   Tetradecenoate (n-C14:1) [extracellular space] => Tetradecenoate (n-C14:1) [periplasm]

9. Vanillate transport via diffusion  extracellular to periplasm
   Vanillate [extracellular space] <=> Vanillate [periplasm]

Subsystem: Transport, Outer Membrane